EMBL GEMs Derxia lacustris HL 12: Cell Envelope Biosynthesis
Organism: Derxia lacustris HL 12
106 reactions and 43 genes.
The model file names no subsystems; reactions are grouped by the subsystem or pathway that their identifiers have in BiGG, VMH, KEGG or MetaCyc, so a group may be only a fragment of its pathway.

- Acetoacetyl-ACP + H+ + NADPH <-> (3R)-3-Hydroxyacyl-[acyl-carrier protein] + NADP+ in the cytosol. 3-oxoacyl-[acyl-carrier-protein] reductase (n-C4:0) (EC 1.1.1.100), encoded by WP_085314735.1 or WP_085314913.1 or WP_085315409.1 or WP_085315945.1 or WP_085316560.1.
- (3R)-3-Hydroxyacyl-[acyl-carrier protein] -> But-2-enoyl-[acyl-carrier protein] + H2O in the cytosol. 3-hydroxyacyl-[acyl-carrier-protein] dehydratase (n-C4:0) (EC 4.2.1.58), encoded by WP_085315902.1.
- But-2-enoyl-[acyl-carrier protein] + H+ + NADH -> Butyryl-ACP (n-C4:0ACP) + NAD+ in the cytosol. Enoyl-[acyl-carrier-protein] reductase (NADH) (n-C4:0) (EC 2.3.1.-), encoded by WP_085315317.1 or WP_085315564.1.
- Butyryl-ACP (n-C4:0ACP) + H+ + Malonyl-[acyl-carrier protein] -> 3-Oxohexanoyl-[acyl-carrier protein] + Acyl carrier protein + CO2 in the cytosol. 3-oxoacyl-[acyl-carrier-protein] synthase (n-C6:0) (EC 2.3.1.86), encoded by WP_085314911.1 or WP_085314915.1.
- 3-Oxohexanoyl-[acyl-carrier protein] + H+ + NADPH <-> (R)-3-Hydroxyhexanoyl-[acyl-carrier protein] + NADP+ in the cytosol. 3-oxoacyl-[acyl-carrier-protein] reductase (n-C6:0) (EC 2.3.1.86), encoded by WP_085314735.1 or WP_085314913.1 or WP_085315409.1 or WP_085315945.1 or WP_085316560.1.
- (R)-3-Hydroxyhexanoyl-[acyl-carrier protein] -> H2O + Trans-Hex-2-enoyl-[acyl-carrier protein] in the cytosol. 3-hydroxyacyl-[acyl-carrier-protein] dehydratase (n-C6:0) (EC 4.2.1.59), encoded by WP_085315902.1.
- H+ + NADH + Trans-Hex-2-enoyl-[acyl-carrier protein] -> Hexanoyl-ACP (n-C6:0ACP) + NAD+ in the cytosol. Enoyl-[acyl-carrier-protein] reductase (NADH) (n-C6:0) (EC 2.3.1.-), encoded by WP_085315317.1 or WP_085315564.1.
- H+ + Hexanoyl-ACP (n-C6:0ACP) + Malonyl-[acyl-carrier protein] -> 3-Oxooctanoyl-[acyl-carrier protein] + Acyl carrier protein + CO2 in the cytosol. 3-oxoacyl-[acyl-carrier-protein] synthase (n-C8:0) (EC 2.3.1.86), encoded by WP_085314911.1 or WP_085314915.1.
- 3-Oxooctanoyl-[acyl-carrier protein] + H+ + NADPH <-> (R)-3-Hydroxyoctanoyl-[acyl-carrier protein] + NADP+ in the cytosol. 3-oxoacyl-[acyl-carrier-protein] reductase (n-C8:0) (EC 2.3.1.86), encoded by WP_085314735.1 or WP_085314913.1 or WP_085315409.1 or WP_085315945.1 or WP_085316560.1.
- (R)-3-Hydroxyoctanoyl-[acyl-carrier protein] -> H2O + Trans-Oct-2-enoyl-[acyl-carrier protein] in the cytosol. 3-hydroxyacyl-[acyl-carrier-protein] dehydratase (n-C8:0) (EC 4.2.1.59), encoded by WP_085315902.1.
- H+ + NADH + Trans-Oct-2-enoyl-[acyl-carrier protein] -> NAD+ + Octanoyl-ACP (n-C8:0ACP) in the cytosol. Enoyl-[acyl-carrier-protein] reductase (NADH) (n-C8:0) (EC 2.3.1.-), encoded by WP_085315317.1 or WP_085315564.1.
- H+ + Malonyl-[acyl-carrier protein] + Octanoyl-ACP (n-C8:0ACP) -> 3-Oxodecanoyl-[acyl-carrier protein] + Acyl carrier protein + CO2 in the cytosol. 3-oxoacyl-[acyl-carrier-protein] synthase (n-C10:0) (EC 2.3.1.86), encoded by WP_085314911.1 or WP_085314915.1.
- 3-Oxodecanoyl-[acyl-carrier protein] + H+ + NADPH <-> (R)-3-Hydroxydecanoyl-[acyl-carrier protein] + NADP+ in the cytosol. 3-oxoacyl-[acyl-carrier-protein] reductase (n-C10:0) (EC 2.3.1.86), encoded by WP_085314735.1 or WP_085314913.1 or WP_085315409.1 or WP_085315945.1 or WP_085316560.1.
- (R)-3-Hydroxydecanoyl-[acyl-carrier protein] -> H2O + Trans-Dec-2-enoyl-[acyl-carrier protein] in the cytosol. 3-hydroxyacyl-[acyl-carrier-protein] dehydratase (n-C10:0) (EC 4.2.1.59), encoded by WP_085315902.1.
- H+ + NADH + Trans-Dec-2-enoyl-[acyl-carrier protein] -> Decanoyl-ACP (n-C10:0ACP) + NAD+ in the cytosol. Enoyl-[acyl-carrier-protein] reductase (NADH) (n-C10:0) (EC 2.3.1.-), encoded by WP_085315317.1 or WP_085315564.1.
- Decanoyl-ACP (n-C10:0ACP) + H+ + Malonyl-[acyl-carrier protein] -> 3-Oxododecanoyl-[acyl-carrier protein] + Acyl carrier protein + CO2 in the cytosol. 3-oxoacyl-[acyl-carrier-protein] synthase (n-C12:0) (EC 2.3.1.86), encoded by WP_085314911.1 or WP_085314915.1.
- 3-Oxododecanoyl-[acyl-carrier protein] + H+ + NADPH <-> (R)-3-Hydroxydodecanoyl-[acyl-carrier protein] + NADP+ in the cytosol. 3-oxoacyl-[acyl-carrier-protein] reductase (n-C12:0) (EC 2.3.1.86), encoded by WP_085314735.1 or WP_085314913.1 or WP_085315409.1 or WP_085315945.1 or WP_085316560.1.
- (R)-3-Hydroxydodecanoyl-[acyl-carrier protein] -> H2O + Trans-Dodec-2-enoyl-[acyl-carrier protein] in the cytosol. 3-hydroxyacyl-[acyl-carrier-protein] dehydratase (n-C12:0) (EC 4.2.1.59), encoded by WP_085315902.1.
- H+ + NADH + Trans-Dodec-2-enoyl-[acyl-carrier protein] -> Dodecanoyl-ACP (n-C12:0ACP) + NAD+ in the cytosol. Enoyl-[acyl-carrier-protein] reductase (NADH) (n-C12:0) (EC 2.3.1.-), encoded by WP_085315317.1 or WP_085315564.1.
- Dodecanoyl-ACP (n-C12:0ACP) + H+ + Malonyl-[acyl-carrier protein] -> 3-Oxotetradecanoyl-[acyl-carrier protein] + Acyl carrier protein + CO2 in the cytosol. 3-oxoacyl-[acyl-carrier-protein] synthase (n-C14:0) (EC 2.3.1.86), encoded by WP_085314911.1 or WP_085314915.1.
- 3-Oxotetradecanoyl-[acyl-carrier protein] + H+ + NADPH <-> (R)-3-Hydroxytetradecanoyl-[acyl-carrier protein] + NADP+ in the cytosol. 3-oxoacyl-[acyl-carrier-protein] reductase (n-C14:0) (EC 2.3.1.86), encoded by WP_085314735.1 or WP_085314913.1 or WP_085315409.1 or WP_085315945.1 or WP_085316560.1.
- (R)-3-Hydroxytetradecanoyl-[acyl-carrier protein] -> H2O + Trans-Tetradec-2-enoyl-[acyl-carrier protein] in the cytosol. 3-hydroxyacyl-[acyl-carrier-protein] dehydratase (n-C14:0) (EC 4.2.1.59), encoded by WP_085315902.1.
- H+ + NADH + Trans-Tetradec-2-enoyl-[acyl-carrier protein] -> Myristoyl-ACP (n-C14:0ACP) + NAD+ in the cytosol. Enoyl-[acyl-carrier-protein] reductase (NADH) (n-C14:0) (EC 2.3.1.-), encoded by WP_085315317.1 or WP_085315564.1.
- H+ + Malonyl-[acyl-carrier protein] + Myristoyl-ACP (n-C14:0ACP) -> 3-Oxohexadecanoyl-[acyl-carrier protein] + Acyl carrier protein + CO2 in the cytosol. 3-oxoacyl-[acyl-carrier-protein] synthase (n-C16:0) (EC 2.3.1.86), encoded by WP_085314911.1 or WP_085314915.1.
- 3-Oxohexadecanoyl-[acyl-carrier protein] + H+ + NADPH <-> R-3-hydroxypalmitoyl-[acyl-carrier protein] + NADP+ in the cytosol. 3-oxoacyl-[acyl-carrier-protein] reductase (n-C16:0) (EC 2.3.1.86), encoded by WP_085314735.1 or WP_085314913.1 or WP_085315409.1 or WP_085315945.1 or WP_085316560.1.
- R-3-hydroxypalmitoyl-[acyl-carrier protein] -> H2O + Trans-Hexadec-2-enoyl-[acyl-carrier protein] in the cytosol. 3-hydroxyacyl-[acyl-carrier-protein] dehydratase (n-C16:0) (EC 4.2.1.59), encoded by WP_085315902.1.
- H+ + NADH + Trans-Hexadec-2-enoyl-[acyl-carrier protein] -> NAD+ + Palmitoyl-ACP (n-C16:0ACP) in the cytosol. Enoyl-[acyl-carrier-protein] reductase (NADH) (n-C16:0) (EC 1.3.1.9), encoded by WP_085315317.1 or WP_085315564.1.
- H+ + Malonyl-[acyl-carrier protein] + Palmitoyl-ACP (n-C16:0ACP) -> 3-Oxooctadecanoyl-[acyl-carrier protein] + Acyl carrier protein + CO2 in the cytosol. 3-oxoacyl-[acyl-carrier-protein] synthase (n-C18:0) (EC 2.3.1.41), encoded by WP_085314911.1 or WP_085314915.1.
- 3-Oxooctadecanoyl-[acyl-carrier protein] + H+ + NADPH <-> (R)-3-Hydroxyoctadecanoyl-[acyl-carrier protein] + NADP+ in the cytosol. 3-oxoacyl-[acyl-carrier-protein] reductase (n-C18:0) (EC 1.1.1.100), encoded by WP_085314735.1 or WP_085314913.1 or WP_085315409.1 or WP_085315945.1 or WP_085316560.1.
- (R)-3-Hydroxyoctadecanoyl-[acyl-carrier protein] -> H2O + Trans-octadec-2-enoyl-[acyl-carrier protein] in the cytosol. 3-hydroxyacyl-[acyl-carrier-protein] dehydratase (n-C18:0) (EC 4.2.1.61), encoded by WP_085315902.1.
- H+ + NADH + Trans-octadec-2-enoyl-[acyl-carrier protein] -> NAD+ + Octadecanoyl-ACP (n-C18:0ACP) in the cytosol. Enoyl-[acyl-carrier-protein] reductase (NADH) (n-C18:0) (EC 1.3.1.9), encoded by WP_085315317.1 or WP_085315564.1.
- H+ + NADPH + Trans-octadec-2-enoyl-[acyl-carrier protein] -> NADP+ + Octadecanoyl-ACP (n-C18:0ACP) in the cytosol. Enoyl-[acyl-carrier-protein] reductase (NADPH) (n-C18:0) (EC 1.3.1.10), encoded by WP_085315317.1 or WP_085315564.1.
- Acyl carrier protein + ATP + Tetradecanoate (n-C14:0) -> AMP + Myristoyl-ACP (n-C14:0ACP) + Diphosphate in the cytosol. Acyl-[acyl-carrier-protein] synthetase (n-C14:0) (EC 6.2.1.20), encoded by WP_085315681.1 or (WP_085314914.1 and WP_085315681.1).
- Acyl carrier protein + ATP + Tetradecenoate (n-C14:1) -> AMP + Diphosphate + Cis-tetradec-7-enoyl-[acyl-carrier protein] (n-C14:1) in the cytosol. Acyl-[acyl-carrier-protein] synthetase  (n-C14:1) (EC 6.2.1.20), encoded by WP_085315681.1 or (WP_085314914.1 and WP_085315681.1).
- H+ + Malonyl-[acyl-carrier protein] + Cis-tetradec-7-enoyl-[acyl-carrier protein] (n-C14:1) -> 3-oxo-cis-palm-9-eoyl-[acyl-carrier protein] + Acyl carrier protein + CO2 in the cytosol. 3-oxoacyl-[acyl-carrier-protein] synthase (n-C16:1) (EC 2.3.1.41), encoded by WP_085314911.1 or WP_085314915.1.
- 3-oxo-cis-palm-9-eoyl-[acyl-carrier protein] + H+ + NADPH -> (R)-3-hydroxy-cis-palm-9-eoyl-[acyl-carrier protein] + NADP+ in the cytosol. 3-oxoacyl-[acyl-carrier-protein] reductase (n-C16:1) (EC 1.1.1.100), encoded by WP_085314735.1 or WP_085314913.1 or WP_085315409.1 or WP_085315945.1 or WP_085316560.1.
- (R)-3-hydroxy-cis-palm-9-eoyl-[acyl-carrier protein] -> H2O + Trans-3-cis-9-palmitoleoyl-[acyl-carrier protein] in the cytosol. 3-hydroxyacyl-[acyl-carrier-protein] dehydratase (n-C16:1) (EC 4.2.1.61), encoded by WP_085315902.1.
- H+ + NADH + Trans-3-cis-9-palmitoleoyl-[acyl-carrier protein] -> Cis-hexadec-9-enoyl-[acyl-carrier protein] (n-C16:1) + NAD+ in the cytosol. Enoyl-[acyl-carrier-protein] reductase (NADH) (n-C16:1) (EC 1.3.1.9), encoded by WP_085315317.1 or WP_085315564.1.
- H+ + Cis-hexadec-9-enoyl-[acyl-carrier protein] (n-C16:1) + Malonyl-[acyl-carrier protein] -> 3-oxo-cis-vacc-11-enoyl-[acyl-carrier protein] + Acyl carrier protein + CO2 in the cytosol. 3-oxoacyl-[acyl-carrier-protein] synthase (n-C18:1) (EC 2.3.1.179), encoded by WP_085314911.1 or WP_085314915.1.
- 3-oxo-cis-vacc-11-enoyl-[acyl-carrier protein] + H+ + NADPH -> (R)-3-hydroxy-cis-vacc-11-enoyl-[acyl-carrier protein] + NADP+ in the cytosol. 3-oxoacyl-[acyl-carrier-protein] reductase (n-C18:1) (EC 1.1.1.100), encoded by WP_085314735.1 or WP_085314913.1 or WP_085315409.1 or WP_085315945.1 or WP_085316560.1.
- (R)-3-hydroxy-cis-vacc-11-enoyl-[acyl-carrier protein] -> H2O + Trans-3-cis-11-vacceoyl-[acyl-carrier protein] in the cytosol. 3-hydroxyacyl-[acyl-carrier-protein] dehydratase (n-C18:1) (EC 4.2.1.61), encoded by WP_085315902.1.
- H+ + NADH + Trans-3-cis-11-vacceoyl-[acyl-carrier protein] -> NAD+ + Cis-octadec-11-enoyl-[acyl-carrier protein] (n-C18:1) in the cytosol. Enoyl-[acyl-carrier-protein] reductase (NADH) (n-C18:1) (EC 1.3.1.9), encoded by WP_085315317.1 or WP_085315564.1.
- H+ + NADPH + Trans-3-cis-11-vacceoyl-[acyl-carrier protein] -> NADP+ + Cis-octadec-11-enoyl-[acyl-carrier protein] (n-C18:1) in the cytosol. Enoyl-[acyl-carrier-protein] reductase (NADPH) (n-C18:1) (EC 1.3.1.10), encoded by WP_085315317.1 or WP_085315564.1.
- Acyl carrier protein + ATP + Hexadecanoate (n-C16:0) -> AMP + Palmitoyl-ACP (n-C16:0ACP) + Diphosphate in the cytosol. Acyl-[acyl-carrier-protein] synthetase  (n-C16:0) (EC 6.2.1.20), encoded by WP_085315681.1 or (WP_085314914.1 and WP_085315681.1).
- Acyl carrier protein + ATP + Hexadecenoate (n-C16:1) -> AMP + Cis-hexadec-9-enoyl-[acyl-carrier protein] (n-C16:1) + Diphosphate in the cytosol. Acyl-[acyl-carrier-protein] synthetase  (n-C16:1), encoded by WP_085315681.1 or (WP_085314914.1 and WP_085315681.1).
- Acyl carrier protein + ATP + Octadecenoate (n-C18:1) -> AMP + Cis-octadec-11-enoyl-[acyl-carrier protein] (n-C18:1) + Diphosphate in the cytosol. Acyl-[acyl-carrier-protein] synthetase  (n-C18:1), encoded by WP_085315681.1 or (WP_085314914.1 and WP_085315681.1).
- Acyl carrier protein + ATP + Octadecanoate (n-C18:0) -> AMP + Octadecanoyl-ACP (n-C18:0ACP) + Diphosphate in the cytosol. Acyl-[acyl-carrier-protein] synthetase  (n-C18:0) (EC 6.2.1.20), encoded by WP_085314914.1 and WP_085315681.1.
- Acyl carrier protein + ATP + Dodecanoate (n-C12:0) -> AMP + Dodecanoyl-ACP (n-C12:0ACP) + Diphosphate in the cytosol. Acyl-[acyl-carrier-protein] synthetase  (n-C12:0) (EC 6.2.1.), encoded by WP_085314914.1 and WP_085315681.1.
- Acyl carrier protein + ATP + Decanoate (n-C10:0) -> AMP + Decanoyl-ACP (n-C10:0ACP) + Diphosphate in the cytosol. Acyl-[acyl-carrier-protein] synthetase  (n-C10:0) (EC 6.2.1.20), encoded by WP_085314914.1 and WP_085315681.1.
- Acyl carrier protein + ATP + Octanoate (n-C8:0) -> AMP + Octanoyl-ACP (n-C8:0ACP) + Diphosphate in the cytosol. Acyl-[acyl-carrier-protein] synthetase  (n-C8:0) (EC 6.2.1.), encoded by WP_085314914.1 and WP_085315681.1.
- H2O + Octanoyl-ACP (n-C8:0ACP) -> Acyl carrier protein + H+ + Octanoate (n-C8:0) in the cytosol. Fatty-acyl-ACP hydrolase (EC 3.1.2.21), no gene assigned.
- H+ + NADPH + Trans-3-cis-9-palmitoleoyl-[acyl-carrier protein] -> Cis-hexadec-9-enoyl-[acyl-carrier protein] (n-C16:1) + NADP+ in the cytosol. Enoyl-[acyl-carrier-protein] reductase (NADPH) (n-C16:1) (EC 1.3.1.10), encoded by WP_085315317.1 or WP_085315564.1.
- H+ + NADPH + Trans-Hexadec-2-enoyl-[acyl-carrier protein] -> NADP+ + Palmitoyl-ACP (n-C16:0ACP) in the cytosol. Enoyl-[acyl-carrier-protein] reductase (NADPH) (n-C16:0) (EC 1.3.1.10), encoded by WP_085315317.1 or WP_085315564.1.
- H+ + NADPH + Trans-Tetradec-2-enoyl-[acyl-carrier protein] -> Myristoyl-ACP (n-C14:0ACP) + NADP+ in the cytosol. Enoyl-[acyl-carrier-protein] reductase (NADPH) (n-C14:0) (EC 2.3.1.86), encoded by WP_085315317.1 or WP_085315564.1.
- H+ + NADPH + Trans-Dodec-2-enoyl-[acyl-carrier protein] -> Dodecanoyl-ACP (n-C12:0ACP) + NADP+ in the cytosol. Enoyl-[acyl-carrier-protein] reductase (NADPH) (n-C12:0) (EC 2.3.1.86), encoded by WP_085315317.1 or WP_085315564.1.
- H+ + NADPH + Trans-Dec-2-enoyl-[acyl-carrier protein] -> Decanoyl-ACP (n-C10:0ACP) + NADP+ in the cytosol. Enoyl-[acyl-carrier-protein] reductase (NADPH) (n-C10:0) (EC 2.3.1.86), encoded by WP_085315317.1 or WP_085315564.1.
- Trans-Dec-2-enoyl-[acyl-carrier protein] <-> Cis-dec-3-enoyl-[acyl-carrier protein] (n-C10:1) in the cytosol. Trans-2-decenoyl-ACP isomerase, no gene assigned.
- Cis-dec-3-enoyl-[acyl-carrier protein] (n-C10:1) + H+ + Malonyl-[acyl-carrier protein] -> 3-oxo-cis-dodec-5-enoyl-[acyl-carrier protein] + Acyl carrier protein + CO2 in the cytosol. 3-oxoacyl-[acyl-carrier-protein] synthase (n-C12:1) (EC 2.3.1.41), encoded by WP_085314911.1 or WP_085314915.1.
- 3-oxo-cis-dodec-5-enoyl-[acyl-carrier protein] + H+ + NADPH -> (R)-3-hydroxy-cis-dodec-5-enoyl-[acyl-carrier protein] + NADP+ in the cytosol. 3-oxoacyl-[acyl-carrier-protein] reductase (n-C12:1) (EC 1.1.1.100), encoded by WP_085314735.1 or WP_085314913.1 or WP_085315409.1 or WP_085315945.1 or WP_085316560.1.
- (R)-3-hydroxy-cis-dodec-5-enoyl-[acyl-carrier protein] -> H2O + Trans-3-cis-5-dodecenoyl-[acyl-carrier protein] in the cytosol. 3-hydroxyacyl-[acyl-carrier-protein] dehydratase (n-C12:1) (EC 4.2.1.61), encoded by WP_085315902.1.
- H+ + NADH + Trans-3-cis-5-dodecenoyl-[acyl-carrier protein] -> Cis-dodec-5-enoyl-[acyl-carrier protein] (n-C12:1) + NAD+ in the cytosol. Enoyl-[acyl-carrier-protein] reductase (NADH) (n-C12:1) (EC 1.3.1.9), encoded by WP_085315317.1 or WP_085315564.1.
- Cis-dodec-5-enoyl-[acyl-carrier protein] (n-C12:1) + H+ + Malonyl-[acyl-carrier protein] -> 3-oxo-cis-myristol-7-eoyl-[acyl-carrier protein] + Acyl carrier protein + CO2 in the cytosol. 3-oxoacyl-[acyl-carrier-protein] synthase (n-C14:1) (EC 2.3.1.41), encoded by WP_085314911.1 or WP_085314915.1.
- 3-oxo-cis-myristol-7-eoyl-[acyl-carrier protein] + H+ + NADPH -> (R)-3-hydroxy-cis-myristol-7-eoyl-[acyl-carrier protein] + NADP+ in the cytosol. 3-oxoacyl-[acyl-carrier-protein] reductase (n-C14:1) (EC 1.1.1.100), encoded by WP_085314735.1 or WP_085314913.1 or WP_085315409.1 or WP_085315945.1 or WP_085316560.1.
- (R)-3-hydroxy-cis-myristol-7-eoyl-[acyl-carrier protein] -> H2O + Trans-3-cis-7-myristoleoyl-[acyl-carrier protein] in the cytosol. 3-hydroxyacyl-[acyl-carrier-protein] dehydratase (n-C14:1) (EC 4.2.1.61), encoded by WP_085315902.1.
- H+ + NADH + Trans-3-cis-7-myristoleoyl-[acyl-carrier protein] -> NAD+ + Cis-tetradec-7-enoyl-[acyl-carrier protein] (n-C14:1) in the cytosol. Enoyl-[acyl-carrier-protein] reductase (NADH) (n-C14:1) (EC 1.3.1.9), encoded by WP_085315317.1 or WP_085315564.1.
- H+ + NADPH + Trans-3-cis-7-myristoleoyl-[acyl-carrier protein] -> NADP+ + Cis-tetradec-7-enoyl-[acyl-carrier protein] (n-C14:1) in the cytosol. Enoyl-[acyl-carrier-protein] reductase (NADPH) (n-C14:1) (EC 1.3.1.10), encoded by WP_085315317.1 or WP_085315564.1.
- H+ + NADPH + Trans-3-cis-5-dodecenoyl-[acyl-carrier protein] -> Cis-dodec-5-enoyl-[acyl-carrier protein] (n-C12:1) + NADP+ in the cytosol. Enoyl-[acyl-carrier-protein] reductase (NADPH) (n-C12:1) (EC 1.3.1.10), encoded by WP_085315317.1 or WP_085315564.1.
- H+ + NADPH + Trans-Oct-2-enoyl-[acyl-carrier protein] -> NADP+ + Octanoyl-ACP (n-C8:0ACP) in the cytosol. Enoyl-[acyl-carrier-protein] reductase (NADPH) (n-C8:0) (EC 2.3.1.86), encoded by WP_085315317.1 or WP_085315564.1.
- H+ + NADPH + Trans-Hex-2-enoyl-[acyl-carrier protein] -> Hexanoyl-ACP (n-C6:0ACP) + NADP+ in the cytosol. Enoyl-[acyl-carrier-protein] reductase (NADPH) (n-C6:0) (EC 2.3.1.86), encoded by WP_085315317.1 or WP_085315564.1.
- But-2-enoyl-[acyl-carrier protein] + H+ + NADPH -> Butyryl-ACP (n-C4:0ACP) + NADP+ in the cytosol. Enoyl-[acyl-carrier-protein] reductase (NADPH) (n-C4:0) (EC 2.3.1.86), encoded by WP_085315317.1 or WP_085315564.1.
- 2 D-Alanine + ATP <-> ADP + D-Alanyl-D-alanine + H+ + Phosphate in the cytosol. D-alanine-D-alanine ligase (reversible) (EC 6.3.2.4), encoded by WP_085314865.1.
- D-Alanyl-D-alanine + ATP + UDP-N-acetylmuramoyl-L-alanyl-D-gamma-glutamyl-meso-2,6-diaminopimelate -> ADP + H+ + Phosphate + UDP-N-acetylmuramoyl-L-alanyl-D-glutamyl-meso-2,6-diaminopimeloyl-D-alanyl-D-alanine in the cytosol. UDP-N-acetylmuramoyl-L-alanyl-D-glutamyl-meso-2,6-diaminopimeloyl-D-alanyl-D-alanine synthetase (EC 6.3.2.10), encoded by WP_085314871.1.
- Undecaprenyl phosphate + UDP-N-acetylmuramoyl-L-alanyl-D-glutamyl-meso-2,6-diaminopimeloyl-D-alanyl-D-alanine -> Undecaprenyl-diphospho-N-acetylmuramoyl-L-alanyl-D-glutamyl-meso-2,6-diaminopimeloyl-D-alanyl-D-alanine + UMP in the cytosol. Phospho-N-acetylmuramoyl-pentapeptide-transferase (meso-2,6-diaminopimelate) (EC 2.7.8.13), encoded by WP_085314870.1.
- UDP-N-acetyl-D-glucosamine + Undecaprenyl-diphospho-N-acetylmuramoyl-L-alanyl-D-glutamyl-meso-2,6-diaminopimeloyl-D-alanyl-D-alanine -> H+ + Undecaprenyl-diphospho-N-acetylmuramoyl-(N-acetylglucosamine)-L-ala-D-glu-meso-2,6-diaminopimeloyl-D-ala-D-ala + UDP in the cytosol. UDP-N-acetylglucosamine-N-acetylmuramyl-(pentapeptide)pyrophosphoryl-undecaprenol N-acetylglucosamine transferase (EC 2.4.1.227), encoded by WP_085314867.1.
- Ethanolamine -> Acetaldehyde + Ammonium in the cytosol. Ethanolamine ammonia-lyase (EC 4.3.1.7), encoded by WP_085314313.1 and WP_085314314.1.
- ATP [cytosol] + CoA [cytosol] + Decanoate (n-C10:0) [periplasm] + H+ [periplasm] -> AMP [cytosol] + Decanoyl-CoA (n-C10:0CoA) [cytosol] + H+ [cytosol] + Diphosphate [cytosol]. Fatty-acid-CoA ligase (decanoate transport via vectoral Co-A coupling), encoded by WP_085314582.1 or WP_085315134.1 or WP_085317006.1.
- ATP [cytosol] + CoA [cytosol] + Dodecanoate (n-C12:0) [periplasm] + H+ [periplasm] -> AMP [cytosol] + Dodecanoyl-CoA (n-C12:0CoA) [cytosol] + H+ [cytosol] + Diphosphate [cytosol]. Fatty-acid-CoA ligase (dodecanoate transport via vectoral Co-A coupling), encoded by WP_085314582.1 or WP_085315134.1 or WP_085317006.1.
- ATP [cytosol] + CoA [cytosol] + H+ [periplasm] + Tetradecanoate (n-C14:0) [periplasm] -> AMP [cytosol] + H+ [cytosol] + Diphosphate [cytosol] + Tetradecanoyl-CoA (n-C14:0CoA) [cytosol]. Fatty-acid-CoA ligase (tetradecanoate transport via vectoral Co-A coupling), encoded by WP_085314582.1 or WP_085315134.1 or WP_085317006.1.
- H2O + Tetradecanoyl-CoA (n-C14:0CoA) -> CoA + H+ + Tetradecanoate (n-C14:0) in the cytosol. Fatty-acid-CoA thioesterase (tetradecanoate) (EC 3.1.2.2), encoded by WP_085314353.1.
- ATP [cytosol] + CoA [cytosol] + H+ [periplasm] + Tetradecenoate (n-C14:1) [periplasm] -> AMP [cytosol] + H+ [cytosol] + Diphosphate [cytosol] + Tetradecenoyl-CoA (n-C14:1CoA) [cytosol]. Fatty-acid-CoA ligase (tetradecenoate transport via vectoral Co-A coupling), encoded by WP_085314582.1 or WP_085317006.1.
- ATP [cytosol] + CoA [cytosol] + H+ [periplasm] + Hexadecanoate (n-C16:0) [periplasm] -> AMP [cytosol] + H+ [cytosol] + Palmitoyl-CoA (n-C16:0CoA) [cytosol] + Diphosphate [cytosol]. Fatty-acid-CoA ligase (hexadecanoate transport via vectoral Co-A coupling), encoded by WP_085314582.1 or WP_085315134.1 or WP_085317006.1.
- H2O + Palmitoyl-CoA (n-C16:0CoA) -> CoA + H+ + Hexadecanoate (n-C16:0) in the cytosol. Fatty-acid-CoA thioesterase (hexadecanoate) (EC 3.1.2.22), encoded by WP_085314353.1.
- ATP [cytosol] + CoA [cytosol] + H+ [periplasm] + Hexadecenoate (n-C16:1) [periplasm] -> AMP [cytosol] + H+ [cytosol] + Hexadecenoyl-CoA (n-C16:1CoA) [cytosol] + Diphosphate [cytosol]. Fatty-acid-CoA ligase (hexadecenoate transport via vectoral Co-A coupling), encoded by WP_085314582.1 or WP_085317006.1.
- H2O + Hexadecenoyl-CoA (n-C16:1CoA) -> CoA + H+ + Hexadecenoate (n-C16:1) in the cytosol. Fatty-acid-CoA thioesterase (hexadecenoate), encoded by WP_085314353.1.
- ATP [cytosol] + CoA [cytosol] + H+ [periplasm] + Octadecanoate (n-C18:0) [periplasm] -> AMP [cytosol] + H+ [cytosol] + Diphosphate [cytosol] + Stearoyl-CoA (n-C18:0CoA) [cytosol]. Fatty-acid-CoA ligase (octadecanoate transport via vectoral Co-A coupling), encoded by WP_085314582.1 or WP_085317006.1.
- ATP [cytosol] + CoA [cytosol] + H+ [periplasm] + Octadecenoate (n-C18:1) [periplasm] -> AMP [cytosol] + H+ [cytosol] + Octadecenoyl-CoA (n-C18:1CoA) [cytosol] + Diphosphate [cytosol]. Fatty-acid-CoA ligase (octadecenoate transport via vectoral Co-A coupling), encoded by WP_085314582.1 or WP_085317006.1.
- ATP [cytosol] + CoA [cytosol] + H+ [periplasm] + Hexanoate (n-C6:0) [periplasm] -> AMP [cytosol] + H+ [cytosol] + Hexanoyl-CoA (n-C6:0CoA) [cytosol] + Diphosphate [cytosol]. Fatty-acid-CoA ligase (hexanoate transport via vectoral Co-A coupling), encoded by WP_085314582.1 or WP_085315134.1 or WP_085317006.1.
- ATP [cytosol] + CoA [cytosol] + H+ [periplasm] + Octanoate (n-C8:0) [periplasm] -> AMP [cytosol] + H+ [cytosol] + Octanoyl-CoA (n-C8:0CoA) [cytosol] + Diphosphate [cytosol]. Fatty-acid-CoA ligase (octanoate transport via vectoral Co-A coupling), encoded by WP_085314582.1 or WP_085315134.1 or WP_085317006.1.
- Acetyl-CoA + D-Glucosamine 1-phosphate -> N-Acetyl-D-glucosamine 1-phosphate + CoA + H+ in the cytosol. Glucosamine-1-phosphate N-acetyltransferase (EC 2.3.1.157), encoded by WP_085317137.1.
- N-Acetyl-D-glucosamine 1-phosphate + H+ + UTP -> Diphosphate + UDP-N-acetyl-D-glucosamine in the cytosol. UDP-N-acetylglucosamine diphosphorylase (EC 2.7.7.23), encoded by WP_085317137.1.
- Phosphoenolpyruvate + UDP-N-acetyl-D-glucosamine -> Phosphate + UDP-N-acetyl-3-O-(1-carboxyvinyl)-D-glucosamine in the cytosol. UDP-N-acetylglucosamine 1-carboxyvinyltransferase (EC 2.5.1.7), encoded by WP_085318096.1.
- H+ + NADPH + UDP-N-acetyl-3-O-(1-carboxyvinyl)-D-glucosamine -> NADP+ + UDP-N-acetylmuramate in the cytosol. UDP-N-acetylenolpyruvoylglucosamine reductase (EC 1.3.1.98), encoded by WP_085314522.1.
- L-Alanine + ATP + UDP-N-acetylmuramate -> ADP + H+ + Phosphate + UDP-N-acetylmuramoyl-L-alanine in the cytosol. UDP-N-acetylmuramoyl-L-alanine synthetase (EC 6.3.2.8), encoded by WP_085314866.1.
- ATP + D-Glutamate + UDP-N-acetylmuramoyl-L-alanine -> ADP + H+ + Phosphate + UDP-N-acetylmuramoyl-L-alanyl-D-glutamate in the cytosol. UDP-N-acetylmuramoyl-L-alanyl-D-glutamate synthetase (EC 6.3.2.9), encoded by WP_085314869.1.
- Meso-2,6-Diaminoheptanedioate + ATP + UDP-N-acetylmuramoyl-L-alanyl-D-glutamate -> ADP + H+ + Phosphate + UDP-N-acetylmuramoyl-L-alanyl-D-gamma-glutamyl-meso-2,6-diaminopimelate in the cytosol. UDP-N-acetylmuramoyl-L-alanyl-D-glutamyl-meso-2,6-diaminopimelate synthetase (EC 6.3.2.13), encoded by WP_085314872.1.
- D-Glucose 1-phosphate + H+ + UTP -> Diphosphate + UDPglucose in the cytosol. UTP-glucose-1-phosphate uridylyltransferase (irreversible) (EC 2.7.7.9), encoded by WP_085315168.1.
- H2O + 2 NAD+ + UDPglucose -> 3 H+ + 2 NADH + UDP-D-glucuronate in the cytosol. UDPglucose 6-dehydrogenase (EC 1.1.1.22), encoded by WP_085315221.1 or WP_085317265.1.
- D-Fructose 6-phosphate + L-Glutamine -> D-Glucosamine 6-phosphate + L-Glutamate in the cytosol. Glutamine-fructose-6-phosphate transaminase (EC 2.6.1.16), encoded by WP_085315505.1 or WP_085317402.1.
- D-Glucosamine 1-phosphate <-> D-Glucosamine 6-phosphate in the cytosol. Phosphoglucosamine mutase (EC 5.4.2.10), encoded by WP_085314256.1.
- D-Glutamate <-> L-Glutamate in the cytosol. Glutamate racemase (EC 5.1.1.3), encoded by WP_085316764.1 or WP_085316781.1.
- H2O + 1D-myo-Inositol 1-phosphate -> Myo-Inositol + Phosphate in the cytosol. Myo-inositol 1-phosphatase (EC 3.1.3.25), encoded by WP_085318360.1.
- DTDP-4-dehydro-6-deoxy-L-mannose + H+ + NADPH -> DTDP-L-rhamnose + NADP+ in the cytosol. DTDP-4-dehydrorhamnose reductase (EC 1.1.1.133), encoded by WP_085315172.1.
- H2O + Undecaprenyl diphosphate -> H+ + Phosphate + Undecaprenyl phosphate in the cytosol. Undecaprenyl-diphosphatase, encoded by WP_085315202.1 or WP_085317731.1.
- Undecaprenyl phosphate + Uridine 5''-diphospho-{beta}-4-deoxy-4-amino-L-arabinose -> Undecaprenyl phosphate-4-amino-4-deoxy-L-arabinose + UDP in the cytosol. Undecaprenyl phosphate 4-amino-4-deoxy L-arabinose synthase, encoded by WP_085317733.1.
- GDP-D-mannose + H2O -> GMP + 2 H+ + D-Mannose 1-phosphate in the cytosol. GDP-mannose phyrophosphatase (EC 3.6.1.21), no gene assigned.
- GDP + H+ + D-Mannose 1-phosphate -> GDP-D-mannose + Phosphate in the cytosol. Mannose-1-phosphate guanylyltransferase (GDP) (EC 2.7.7.22), encoded by WP_085315178.1 or WP_085317944.1.

Genes: WP_085315902.1, WP_085314735.1, WP_085314913.1, WP_085315409.1, WP_085315945.1, WP_085316560.1, WP_085314911.1, WP_085314915.1, WP_085315681.1, WP_085314914.1, WP_085314865.1, WP_085315317.1, WP_085315564.1, WP_085314313.1, WP_085314314.1, WP_085314353.1, WP_085314582.1, WP_085315134.1, WP_085317006.1, WP_085317137.1, WP_085315168.1, WP_085315505.1, WP_085317402.1, WP_085316764.1, WP_085316781.1, WP_085315178.1, WP_085317944.1, WP_085318360.1, WP_085314870.1, WP_085314256.1, WP_085315172.1, WP_085314872.1, WP_085318096.1, WP_085314867.1, WP_085314869.1, WP_085314866.1, WP_085314522.1, WP_085315202.1, WP_085317731.1, WP_085315221.1, WP_085317265.1, WP_085314871.1, WP_085317733.1